Organism: Streptomyces griseoluteus. Proteins placed by automatic annotation (unreviewed entries).

Sub-pathway: (S)-allantoin from urate
Step 1 of 3: factor independent urate hydroxylase (EC 1.7.3.3). Genes: pucL (E5082_19010, A0A4Z1DK58)
  urate + O2 + H2O = 5-hydroxyisourate + H2O2 [RHEA:21368]

Pathway: urate degradation (purine metabolism) in Streptomyces griseoluteus.
